# Porphyrin metabolism - Kaistella daneshvariae
KEGG pathway kda00860
Organism: Kaistella daneshvariae (Prokaryotes > Bacteria > Bacteroidota > Kaistella)
Projected from a reference pathway through KEGG orthologs, so not all of it need apply to this organism.
Only part of this genome's gene assignments is listed here.
Class: Metabolism > Metabolism of cofactors and vitamins

Heme biosynthesis, plants and bacteria, glutamate => heme (module M00121, partly present):
Step 1: L-Glutamate => L-Glutamyl-tRNA(Glu). Reaction R05578.
Step 2: L-Glutamyl-tRNA(Glu) => (S)-4-Amino-5-oxopentanoate. L-Glutamyl-tRNA(Glu) + NADPH + H+ <=> (S)-4-Amino-5-oxopentanoate + tRNA(Glu) + NADP+ (R04109, EC 1.2.1.70). Catalysed by glutamyl-tRNA reductase: hemA (EIB71_04845).
Step 3: (S)-4-Amino-5-oxopentanoate => 5-Aminolevulinate. 5-Aminolevulinate <=> (S)-4-Amino-5-oxopentanoate (R02272, EC 5.4.3.8). Catalysed by glutamate-1-semialdehyde 2,1-aminomutase: hemL (EIB71_07335).
Step 4: 5-Aminolevulinate => Porphobilinogen. 2 5-Aminolevulinate <=> Porphobilinogen + 2 H2O (R00036, EC 4.2.1.24). Catalysed by porphobilinogen synthase: hemB (EIB71_01945).
Step 5: Porphobilinogen => Hydroxymethylbilane. 4 Porphobilinogen + H2O <=> Hydroxymethylbilane + 4 Ammonia (R00084, EC 2.5.1.61). Catalysed by hydroxymethylbilane synthase: EIB71_04850.
Step 6: Hydroxymethylbilane => Uroporphyrinogen III. Hydroxymethylbilane <=> Uroporphyrinogen III + H2O (R03165, EC 4.2.1.75). Catalysed by uroporphyrinogen-III synthase: EIB71_03900, EIB71_04855.
Step 7: Uroporphyrinogen III => Coproporphyrinogen III. Uroporphyrinogen III <=> Coproporphyrinogen III + 4 CO2 (R03197, EC 4.1.1.37). Catalysed by uroporphyrinogen decarboxylase: hemE (EIB71_04860).
Step 8: Coproporphyrinogen III => Protoporphyrinogen IX. Coproporphyrinogen III + 2 S-Adenosyl-L-methionine <=> Protoporphyrinogen IX + 2 CO2 + 2 L-Methionine + 2 5'-Deoxyadenosine (R06895, EC 1.3.98.3). Catalysed by oxygen-independent coproporphyrinogen III oxidase: hemN (EIB71_00840).
Step 9: Protoporphyrinogen IX => Protoporphyrin. Reaction R03222 or R09489 or R12605.
Step 10: Protoporphyrin => Heme. Protoporphyrin + Fe2+ <=> Heme + 2 H+ (R00310, EC 4.98.1.1). Catalysed by protoporphyrin/coproporphyrin ferrochelatase: EIB71_02775.

Further reactions:
Cob(II)yrinate a,c diamide => Adenosyl cobyrinate a,c diamide. 2 ATP + 2 Cob(II)yrinate a,c diamide + [Reduced NADPH---hemoprotein reductase] <=> 2 Triphosphate + 2 Adenosyl cobyrinate a,c diamide + [Oxidized NADPH---hemoprotein reductase] (R12184, EC 2.5.1.17). Catalysed by cob(I)alamin adenosyltransferase: EIB71_06095.
Coproporphyrin III => Fe-coproporphyrin III. Fe-coproporphyrin III + 2 H+ <=> Coproporphyrin III + Fe2+ (R11329, EC 4.99.1.9). Catalysed by protoporphyrin/coproporphyrin ferrochelatase: EIB71_02775.
Cob(I)yrinate a,c diamide => Adenosyl cobyrinate a,c diamide. Cob(I)yrinate a,c diamide + ATP <=> Adenosyl cobyrinate a,c diamide + Triphosphate (R05220, EC 2.5.1.17). Catalysed by cob(I)alamin adenosyltransferase: EIB71_06095.
Uroporphyrinogen I => Coproporphyrinogen I. Uroporphyrinogen I <=> Coproporphyrinogen I + 4 CO2 (R04972, EC 4.1.1.37). Catalysed by uroporphyrinogen decarboxylase: hemE.
Protoporphyrin => Magnesium protoporphyrin. ATP + Protoporphyrin + Magnesium cation + H2O <=> ADP + Orthophosphate + Magnesium protoporphyrin + 2 H+ (R03877, EC 6.6.1.1). Catalysed by magnesium chelatase subunit I: EIB71_07735.
Cob(I)alamin => Cobamide coenzyme. ATP + Cob(I)alamin <=> Triphosphate + Cobamide coenzyme (R01492, EC 2.5.1.17). Catalysed by cob(I)alamin adenosyltransferase: EIB71_06095.
Cobinamide => Adenosyl cobinamide. ATP + Cobinamide <=> Triphosphate + Adenosyl cobinamide (R07268, EC 2.5.1.17). Catalysed by cob(I)alamin adenosyltransferase: EIB71_06095.
